L-tryptophan degradation via kynurenine pathway in Deinococcus peraridilitoris DSM 19664

Class: Amino-acid degradation. Proteins placed by automatic annotation (unreviewed entries).

Sub-pathway: L-kynurenine from L-tryptophan
Step 1 of 2: tryptophan 2,3-dioxygenase (EC 1.13.11.11). Genes: kynA (Deipe_2732, L0A2Y4)
  L-tryptophan + O2 = N-formyl-L-kynurenine [RHEA:24536]
Step 2 of 2: arylformamidase (EC 3.5.1.9). Genes: kynB (Deipe_0184, K9ZXY7)
  N-formyl-L-kynurenine + H2O = L-kynurenine + formate + H(+) [RHEA:13009]
